IMP biosynthesis via de novo pathway in Stutzerimonas zhaodongensis

Class: Purine metabolism. Proteins placed by automatic annotation (unreviewed entries).

Sub-pathway: IMP from 5-formamido-1-(5-phospho-D-ribosyl)imidazole-4-carboxamide
Step 1 of 1: IMP cyclohydrolase (EC 3.5.4.10); phosphoribosylaminoimidazolecarboxamide formyltransferase (EC 2.1.2.3). Genes: purH (EA797_19760, A0A3M2HE83)
  IMP + H2O = 5-formamido-1-(5-phospho-D-ribosyl)imidazole-4-carboxamide [RHEA:18445]
  (6R)-10-formyltetrahydrofolate + 5-amino-1-(5-phospho-beta-D-ribosyl)imidazole-4-carboxamide = 5-formamido-1-(5-phospho-D-ribosyl)imidazole-4-carboxamide + (6S)-5,6,7,8-tetrahydrofolate [RHEA:22192]

Sub-pathway: N(1)-(5-phospho-D-ribosyl)glycinamide from 5-phospho-alpha-D-ribose 1-diphosphate
Step 1 of 2: amidophosphoribosyltransferase (EC 2.4.2.14). Genes: purF (EA797_05520, A0A3M2HR37)
  5-phospho-beta-D-ribosylamine + L-glutamate + diphosphate = 5-phospho-alpha-D-ribose 1-diphosphate + L-glutamine + H2O [RHEA:14905]
Step 2 of 2: phosphoribosylamine--glycine ligase (EC 6.3.4.13). Genes: purD (EA797_19755, A0A3M2HI29)
  5-phospho-beta-D-ribosylamine + glycine + ATP = N(1)-(5-phospho-beta-D-ribosyl)glycinamide + ADP + phosphate + H(+) [RHEA:17453]

Sub-pathway: N(2)-formyl-N(1)-(5-phospho-D-ribosyl)glycinamide from N(1)-(5-phospho-D-ribosyl)glycinamide (10-formyl THF route)
Step 1 of 1: phosphoribosylglycinamide formyltransferase 1 (EC 2.1.2.2). Genes: purN (EA797_10495, A0A3M2HSR8)
  N(1)-(5-phospho-beta-D-ribosyl)glycinamide + (6R)-10-formyltetrahydrofolate = N(2)-formyl-N(1)-(5-phospho-beta-D-ribosyl)glycinamide + (6S)-5,6,7,8-tetrahydrofolate + H(+) [RHEA:15053]

Sub-pathway: N(2)-formyl-N(1)-(5-phospho-D-ribosyl)glycinamide from N(1)-(5-phospho-D-ribosyl)glycinamide (formate route)
Step 1 of 1: phosphoribosylglycinamide formyltransferase 2 (EC 6.3.1.21). Genes: purT (EA797_12195, A0A3M2HSB0)
  N(1)-(5-phospho-beta-D-ribosyl)glycinamide + formate + ATP = N(2)-formyl-N(1)-(5-phospho-beta-D-ribosyl)glycinamide + ADP + phosphate + H(+) [RHEA:24829]

Sub-pathway: 5-amino-1-(5-phospho-D-ribosyl)imidazole from N(2)-formyl-N(1)-(5-phospho-D-ribosyl)glycinamide
Step 1 of 2: phosphoribosylformylglycinamidine synthase (EC 6.3.5.3). Genes: purL (EA797_12240, A0A3M2HVR9)
  N(2)-formyl-N(1)-(5-phospho-beta-D-ribosyl)glycinamide + L-glutamine + ATP + H2O = 2-formamido-N(1)-(5-O-phospho-beta-D-ribosyl)acetamidine + L-glutamate + ADP + phosphate + H(+) [RHEA:17129]
Step 2 of 2: phosphoribosylformylglycinamidine cyclo-ligase (EC 6.3.3.1). Genes: purM (EA797_10490, A0A3M2HJN0)
  2-formamido-N(1)-(5-O-phospho-beta-D-ribosyl)acetamidine + ATP = 5-amino-1-(5-phospho-beta-D-ribosyl)imidazole + ADP + phosphate + H(+) [RHEA:23032]

Sub-pathway: 5-amino-1-(5-phospho-D-ribosyl)imidazole-4-carboxylate from 5-amino-1-(5-phospho-D-ribosyl)imidazole (N5-CAIR route)
Step 1 of 2: 5-(carboxyamino)imidazole ribonucleotide synthase (EC 6.3.4.18). Genes: purK (EA797_01015, A0A3M2HU64)
  5-amino-1-(5-phospho-beta-D-ribosyl)imidazole + hydrogencarbonate + ATP = 5-carboxyamino-1-(5-phospho-D-ribosyl)imidazole + ADP + phosphate + 2 H(+) [RHEA:19317]
Step 2 of 2: 5-(carboxyamino)imidazole ribonucleotide mutase (EC 5.4.99.18). Genes: purE (EA797_01010, A0A3M2HWT7)
  5-carboxyamino-1-(5-phospho-D-ribosyl)imidazole + H(+) = 5-amino-1-(5-phospho-D-ribosyl)imidazole-4-carboxylate [RHEA:13193]

Sub-pathway: 5-amino-1-(5-phospho-D-ribosyl)imidazole-4-carboxamide from 5-amino-1-(5-phospho-D-ribosyl)imidazole-4-carboxylate
Step 1 of 2: phosphoribosylaminoimidazolesuccinocarboxamide synthase (EC 6.3.2.6). Genes: purC (EA797_10285, A0A3M2HPS2)
  5-amino-1-(5-phospho-D-ribosyl)imidazole-4-carboxylate + L-aspartate + ATP = (2S)-2-[5-amino-1-(5-phospho-beta-D-ribosyl)imidazole-4-carboxamido]succinate + ADP + phosphate + 2 H(+) [RHEA:22628]
Step 2 of 2: adenylosuccinate lyase (EC 4.3.2.2). Genes: EA797_04720 (A0A3M2I0U8)
  N(6)-(1,2-dicarboxyethyl)-AMP = fumarate + AMP [RHEA:16853]
  (2S)-2-[5-amino-1-(5-phospho-beta-D-ribosyl)imidazole-4-carboxamido]succinate = 5-amino-1-(5-phospho-beta-D-ribosyl)imidazole-4-carboxamide + fumarate [RHEA:23920]

Sub-pathway: formate from 10-formyl-5,6,7,8-tetrahydrofolate
Step 1 of 1: formyltetrahydrofolate deformylase (EC 3.5.1.10). Genes: purU (EA797_13820, A0A3M2HQC2), purU (EA797_12325, A0A3M2HQX6)
  (6R)-10-formyltetrahydrofolate + H2O = (6S)-5,6,7,8-tetrahydrofolate + formate + H(+) [RHEA:19833]
